Organism: Entomobacter blattae. Proteins placed by automatic annotation (unreviewed entries).

Sub-pathway: heme O from protoheme
Step 1 of 1: heme o synthase (EC 2.5.1.141). Genes: ctaB (JGUZn3_12690, A0A7H1NRT5)
  heme b + (2E,6E)-farnesyl diphosphate + H2O = Fe(II)-heme o + diphosphate [RHEA:28070]

Pathway: heme O biosynthesis (porphyrin-containing compound metabolism) in Entomobacter blattae.
